TRNA-queuosine biosynthesis in Brachybacterium paraconglomeratum

Class: tRNA modification. Proteins placed by automatic annotation (unreviewed entries).

Member: tRNA-guanosine(34) preQ1 transglycosylase (EC 2.4.2.29). Genes: tgt (DS079_10255, A0A3R8QU00)
  7-aminomethyl-7-carbaguanine + guanosine(34) in tRNA = 7-aminomethyl-7-carbaguanosine(34) in tRNA + guanine [RHEA:24104]
